L-serine biosynthesis in Alkalilimnicola ehrlichii

Class: Amino-acid biosynthesis. Proteins placed by automatic annotation (unreviewed entries).

Sub-pathway: L-serine from 3-phospho-D-glycerate
Step 1 of 3: phosphoglycerate dehydrogenase (EC 1.1.1.95); 2-oxoglutarate reductase (EC 1.1.1.399). Genes: CAL65_17285 (A0A3E0WN72)
  (2R)-3-phosphoglycerate + NAD(+) = 3-phosphooxypyruvate + NADH + H(+) [RHEA:12641]
  (R)-2-hydroxyglutarate + NAD(+) = 2-oxoglutarate + NADH + H(+) [RHEA:49612]
Step 2 of 3: phosphoserine transaminase (EC 2.6.1.52). Genes: serC (CAL65_17290, A0A3E0WKX1)
  O-phospho-L-serine + 2-oxoglutarate = 3-phosphooxypyruvate + L-glutamate [RHEA:14329]
  4-(phosphooxy)-L-threonine + 2-oxoglutarate = (R)-3-hydroxy-2-oxo-4-phosphooxybutanoate + L-glutamate [RHEA:16573]
Step 3 of 3: phosphoserine phosphatase (EC 3.1.3.3). Genes: CAL65_02605 (A0A3E0X3C6)
  O-phospho-L-serine + H2O = L-serine + phosphate [RHEA:21208]
  O-phospho-D-serine + H2O = D-serine + phosphate [RHEA:24873]
